Organism: Pelomicrobium methylotrophicum. Proteins placed by automatic annotation (unreviewed entries).

Sub-pathway: glutaryl-CoA from L-lysine
Step 6 of 6: dihydrolipoyllysine-residue succinyltransferase (EC 2.3.1.61). Genes: odhB (FR698_13665, A0A5C7EF09)
  N(6)-[(R)-dihydrolipoyl]-L-lysyl-[protein] + succinyl-CoA = N(6)-[(R)-S(8)-succinyldihydrolipoyl]-L-lysyl-[protein] + CoA [RHEA:15213]

Pathway: L-lysine degradation via saccharopine pathway (amino-acid degradation) in Pelomicrobium methylotrophicum.
